D-ribose degradation in Agrococcus sediminis

Class: Carbohydrate metabolism. Proteins placed by automatic annotation (unreviewed entries).

Sub-pathway: D-ribose 5-phosphate from beta-D-ribopyranose
Step 2 of 2: ribokinase (EC 2.7.1.15). Genes: rbsK (FQ330_00905, A0A5M8QMR4)
  D-ribose + ATP = D-ribose 5-phosphate + ADP + H(+) [RHEA:13697]
